A KEGG organism pathway
Organism: Thermochaetoides thermophila (Eukaryotes > Fungi > Ascomycetes > Sordariomycetes)
Derived from the reference map by orthology, which does not show that the pathway is active here.

## Interactions and regulation (reference wiring, genes placed by orthology)
* Key: -> activation, -| inhibition, => induced expression, =| repressed expression, --- binding, -+- dissociation, ..> indirect effect, -/- lost interaction, ... state change.
* CTHT_0036630 [MAD1] -+- the complex of CTHT_0047400 [MAD2] + CTHT_0058150 [CDC20]
* the complex of CTHT_0047400 [MAD2] + CTHT_0058150 [CDC20] -> the complex of CTHT_0047400 [MAD2] + CTHT_0058150 [CDC20] + CTHT_0034550 [BUB3]
* the complex of CTHT_0047400 [MAD2] + CTHT_0058150 [CDC20] + CTHT_0034550 [BUB3] -| the complex of CTHT_0020110 [APC1] group (CTHT_0020110 [APC1], CTHT_0003290 [APC2], CTHT_0022660 [APC3], CTHT_0026320 [APC4], CTHT_0029320 [APC6], CTHT_0028570 [APC8], CTHT_0007590 [APC10]) + CTHT_0058150 [CDC20]
* the complex of CTHT_0020110 [APC1] group + CTHT_0058150 [CDC20] -| CTHT_0066310 [CDH1] (ubiquitination)
* CTHT_0073480 [HRAD1] --- CTHT_0003070 [HRAD17]
* the complex of CTHT_0027110 [SKP1]/CTHT_0039150 [CUL1]/CTHT_0023610 [RBX1] + CTHT_0069810 [CDC4]/CTHT_0064130 [CDC4] -| CTHT_0053610 [CDC6] (ubiquitination)
* CTHT_0053610 [CDC6] --- CTHT_0008920 [ORC1] group (CTHT_0008920 [ORC1], CTHT_0065080 [ORC2], CTHT_0009450 [ORC3], CTHT_0033210 [ORC4], CTHT_0006260 [ORC5], CTHT_0001580 [ORC6])
* CTHT_0008920 [ORC1] group --- CTHT_0028550 [MCM5] group (CTHT_0028550 [MCM5], CTHT_0057240 [MCM7], CTHT_0057150 [MCM4], CTHT_0063200 [MCM2], CTHT_0034110 [MCM3], CTHT_0039220 [MCM6])
* the complex of CTHT_0067290 [BUB1] + CTHT_0034550 [BUB3] -> CTHT_0058150 [CDC20] (phosphorylation)
* CTHT_0034550 [BUB3] -> the complex of CTHT_0047400 [MAD2] + CTHT_0058150 [CDC20] + CTHT_0034550 [BUB3]
* CTHT_0054330 [CHEK2] -| CTHT_0028340 [RFX1_2_3]; CTHT_0004500 [SSN6]; CTHT_0070220 [TUP1]
* CTHT_0041820 [CDC28] ..> the complex of CTHT_0026030 [PHO85] + CTHT_0041810 [PCL1]
* CTHT_0041820 [CDC28] -> CTHT_0053610 [CDC6] (phosphorylation)
* CTHT_0072850 [MIH1] -> CTHT_0041820 [CDC28] (dephosphorylation)
* CTHT_0058520 [CKS1] --- CTHT_0041820 [CDC28]
* CTHT_0070540 [ESP1] -| the complex of CTHT_0026200 [SMC3] + CTHT_0066330 [SMC1] + CTHT_0056640 [SCC1] + CTHT_0052920 [STAG1_2]
* CTHT_0056330 [BUB2] -| CTHT_0027820 [TEM1]
* CTHT_0002560 [PHO81] -| CTHT_0026030 [PHO85]
* CTHT_0002560 [PHO81] is linked to Orthophosphate (relation type not given)
* CTHT_0030410 [CDC45] --- CTHT_0028550 [MCM5] group
* the complex of CTHT_0040660 [DBF4] + CTHT_0049220 [CDC7] -> CTHT_0028550 [MCM5] group (phosphorylation)
* the complex of CTHT_0027110 [SKP1]/CTHT_0039150 [CUL1]/CTHT_0023610 [RBX1] + CTHT_0021800 [MET30] -| CTHT_0063290 [SWE1] (ubiquitination)
* CTHT_0063290 [SWE1] -| the complex of CTHT_0041820 [CDC28] + CTHT_0009970 [CLB2] (phosphorylation)
* the complex of CTHT_0012540 [HSL1] + CTHT_0005770 [PRMT5] -| CTHT_0063290 [SWE1] (phosphorylation)
* the complex of CTHT_0020110 [APC1] group + CTHT_0066310 [CDH1] -| CTHT_0009970 [CLB2] (ubiquitination)
* the complex of CTHT_0012770 [DBF2] + CTHT_0005860 [MOB1] -> CTHT_0056280 [CDC14] (phosphorylation)
* CTHT_0056280 [CDC14] -> CTHT_0066310 [CDH1] (dephosphorylation)

## Genes
* CTHT_0041820: cell division control protein 2-like protein [K04563; EC 2.7.11.22]
* CTHT_0040440: putative transcription factor [K06647]
* CTHT_0053610: putative cell division control protein [K02213]
* CTHT_0008920: hypothetical protein [K02603]
* CTHT_0065080: origin recognition complex subunit 2-like protein [K02604]
* CTHT_0009450: putative origin recognition complex protein [K02605]
* CTHT_0033210: hypothetical protein [K02606]
* CTHT_0006260: hypothetical protein [K02607]
* CTHT_0001580: hypothetical protein [K02608]
* CTHT_0063200: DNA replication licensing factor mcm2-like protein [K02540; EC 5.6.2.3]
* CTHT_0034110: DNA replication licensing factor mcm3-like protein [K02541; EC 5.6.2.3]
* CTHT_0057150: DNA replication licensing factor mcm4-like protein [K02212; EC 5.6.2.3]
* CTHT_0028550: DNA replication licensing factor mcm5-like protein [K02209; EC 5.6.2.3]
* CTHT_0039220: DNA replication licensing factor mcm6-like protein [K02542; EC 5.6.2.3]
* CTHT_0057240: putative DNA replication licensing factor [K02210; EC 5.6.2.3]
* CTHT_0049220: hypothetical protein [K02214; EC 2.7.11.1]
* CTHT_0040660: hsk1-interacting molecule 1-like protein [K02309]
* CTHT_0030410: hypothetical protein [K06628]
* CTHT_0012860: hypothetical protein [K12412]
* CTHT_0048470: mitogen-activated protein kinase CPK1-like protein [K04371; EC 2.7.11.24]
* CTHT_0020110: anaphase-promoting complex-like protein [K03348]
* CTHT_0003290: anaphase-promoting complex subunit-like protein [K03349]
* CTHT_0022660: anaphase-promoting complex subunit-like protein [K03350]
* CTHT_0026320: anaphase-promoting complex-like protein [K03351]
* CTHT_0029320: anaphase-promoting complex-like protein [K03353]
* CTHT_0028570: hypothetical protein [K03355]
* CTHT_0007590: anaphase promoting complex subunit 10-like protein [K03357]
* CTHT_0058150: putative cell division control protein [K03363]
* CTHT_0027110: hypothetical protein [K03094]
* CTHT_0039150: ubiquitin-protein ligase-like protein [K03347]
* CTHT_0023610: hypothetical protein [K03868; EC 2.3.2.32]
* CTHT_0068880: hypothetical protein [K03360]
* CTHT_0069810: hypothetical protein [K03361]
* CTHT_0064130: hypothetical protein [K03361]
* CTHT_0041810: G1/S-specific cyclin pcl1 (cyclin hcs26)-like protein [K06656]
* CTHT_0026030: hypothetical protein [K06655; EC 2.7.11.22]
* CTHT_0002560: cyclin dependent-like protein [K06653]
* CTHT_0052980: cyclin-dependent protein kinase regulator-like protein [K06659]
* CTHT_0036630: hypothetical protein [K06679]
* CTHT_0047400: putative mitotic spindle checkpoint component mad2 protein [K02537]
* CTHT_0067290: hypothetical protein [K02178; EC 2.7.11.1]
* CTHT_0034550: hypothetical protein [K02180]
* CTHT_0017540: hypothetical protein [K02307]
* CTHT_0059160: hypothetical protein [K02216; EC 2.7.11.1]
* CTHT_0070540: hypothetical protein [K02365; EC 3.4.22.49]
* CTHT_0010180: hypothetical protein [K04354]
* CTHT_0034640: serine/threonine-protein phosphatase-like protein [K04382; EC 3.1.3.16]
* CTHT_0026380: hypothetical protein [K03456]
* CTHT_0056330: hypothetical protein [K02179]
* CTHT_0027820: putative GTP binding protein [K06682]
* CTHT_0012770: serine/threonine protein kinase-like protein [K06684; EC 2.7.11.-]
* CTHT_0005860: maintenance of ploidy protein mob1-like protein [K06685]
* CTHT_0056280: hypothetical protein [K06639; EC 3.1.3.16, 3.1.3.48]
* CTHT_0066310: hypothetical protein [K03364]
* CTHT_0009970: G2/M cyclins accumulate steadily during G2 and are abruptly destroyed at mitosis-like protein [K23469]
* CTHT_0072850: hypothetical protein [K02555; EC 3.1.3.48]
* CTHT_0058520: cyclin-dependent kinases regulatory subunit-like protein [K02219]
* CTHT_0063290: hypothetical protein [K03114; EC 2.7.11.1]
* CTHT_0021800: hypothetical protein [K10259]
* CTHT_0051340: serine/threonine protein kinase-like protein [K18669; EC 2.7.12.1]
* CTHT_0012540: serine/threonine-protein kinase-like protein [K02515; EC 2.7.11.-]
* CTHT_0005770: putative shk1 kinase-binding protein [K02516; EC 2.1.1.320]
* CTHT_0073480: DNA repair exonuclease-like protein [K02830; EC 3.1.11.2]
* CTHT_0003070: putative checkpoint protein [K06662]
* CTHT_0063300: hypothetical protein [K11272]
* CTHT_0054330: hypothetical protein [K06641; EC 2.7.11.1]
* CTHT_0028340: putative specific transcriptional repressor protein [K09173]
* CTHT_0004500: hypothetical protein [K06665]
* CTHT_0070220: putative transcriptional repressor protein [K06666]
* CTHT_0066330: putative cohesin complex protein [K06636]
* CTHT_0026200: hypothetical protein [K06669]
* CTHT_0056640: putative cohesin complex protein [K06670]
* CTHT_0052920: hypothetical protein [K06671]
* CTHT_0032310: hypothetical protein [K06672]
* CTHT_0033000: hypothetical protein [K06674]
* CTHT_0017120: hypothetical protein [K06675]
* CTHT_0053810: condensin complex subunit 2-like protein [K06676]
* CTHT_0049230: putative condensin complex protein [K06677]
* CTHT_0070310: condensin complex subunit 3-like protein [K06678]

Name of this pathway: Cell cycle - yeast - Thermochaetoides thermophila
KEGG pathway cthr04111
Class: Cellular Processes > Cell growth and death
